Organism: Oryza sativa Japonica Group
Source: MapMan bin assignment (MapMan store resource 541)

Genes assigned to this bin (4):
LOC107278765, LOC4327459, LOC4332850, LOC9270017

MapMan bin: RNA processing > RNA export > TREX-2 ribonucleoparticle (RNP) trafficking complex > scaffold component GANP/SAC3
Identifier: 16.3.3.1
Parent bin: RNA processing > RNA export > TREX-2 ribonucleoparticle (RNP) trafficking complex
